Organism: Phyllostachys heterocycla
Source: PlantRegMap
Method: promoter scan with the factor's binding motif, no further support

Genes with the motif in their promoter (206):
PH01000001G2130, PH01000002G0490, PH01000002G3370, PH01000006G0210, PH01000012G2160, PH01000018G0660, PH01000019G1620, PH01000031G0300, PH01000036G0260, PH01000037G2080, PH01000039G0450, PH01000040G1880, PH01000040G2330, PH01000051G1920, PH01000053G0400, PH01000055G0990, PH01000055G1400, PH01000056G1870, PH01000057G2030, PH01000061G0450, PH01000063G1020, PH01000065G0980, PH01000066G0960, PH01000066G1230, PH01000070G1010,
PH01000071G0330, PH01000081G1640, PH01000083G0320, PH01000083G0330, PH01000083G1300, PH01000086G1230, PH01000091G1390, PH01000109G1180, PH01000109G1380, PH01000109G1450, PH01000118G0520, PH01000118G1190, PH01000122G0070, PH01000122G1060, PH01000123G1080, PH01000142G0470, PH01000144G1500, PH01000160G0960, PH01000161G0800, PH01000164G0220, PH01000165G1120, PH01000167G0500, PH01000180G0300, PH01000180G0930, PH01000215G1040,
PH01000238G0530, PH01000242G0240, PH01000256G1170, PH01000260G0160, PH01000286G0290, PH01000297G0870, PH01000312G0740, PH01000313G0200, PH01000314G0470, PH01000317G0970, PH01000322G0220, PH01000328G0440, PH01000331G0630, PH01000334G0280, PH01000336G1160, PH01000347G0570, PH01000349G0580, PH01000352G1120, PH01000353G1140, PH01000358G0110, PH01000358G0880, PH01000360G0200, PH01000363G1030, PH01000378G0670, PH01000392G0510,
PH01000408G0830, PH01000408G0840, PH01000428G0370, PH01000433G0930, PH01000448G0580, PH01000460G0750, PH01000484G0080, PH01000495G0780, PH01000513G0380, PH01000569G0400, PH01000583G0410, PH01000595G0290, PH01000608G0310, PH01000632G0690, PH01000653G0020, PH01000661G0840, PH01000692G0690, PH01000697G0550, PH01000706G0720, PH01000707G0840, PH01000710G0360, PH01000734G0450, PH01000748G0320, PH01000772G0330, PH01000781G0620,
PH01000791G0850, PH01000797G0270, PH01000797G0560, PH01000799G0600, PH01000835G0430, PH01000857G0370, PH01000868G0310, PH01000881G0680, PH01000885G0160, PH01000896G0360, PH01000901G0290, PH01000929G0130, PH01000941G0100, PH01000942G0570, PH01000962G0650, PH01000991G0630, PH01001000G0430, PH01001053G0410, PH01001064G0210, PH01001067G0170, PH01001098G0300, PH01001113G0110, PH01001128G0130, PH01001189G0220, PH01001226G0110,
PH01001226G0120, PH01001227G0270, PH01001239G0360, PH01001260G0430, PH01001261G0140, PH01001293G0250, PH01001305G0260, PH01001307G0260, PH01001316G0350, PH01001320G0360, PH01001338G0100, PH01001340G0360, PH01001384G0110, PH01001419G0180, PH01001432G0120, PH01001446G0260, PH01001473G0270, PH01001504G0340, PH01001515G0120, PH01001668G0130, PH01001706G0010, PH01001731G0390, PH01001761G0100, PH01001821G0040, PH01001828G0100,
PH01001929G0020, PH01002022G0080, PH01002073G0270, PH01002103G0360, PH01002221G0300, PH01002296G0200, PH01002319G0100, PH01002343G0330, PH01002385G0030, PH01002451G0260, PH01002498G0280, PH01002549G0010, PH01002641G0320, PH01002687G0220, PH01002689G0060, PH01002783G0220, PH01002804G0180, PH01002856G0160, PH01002938G0160, PH01002948G0030, PH01002966G0060, PH01002980G0190, PH01003030G0120, PH01003059G0250, PH01003062G0130,
PH01003072G0160, PH01003100G0030, PH01003123G0070, PH01003162G0080, PH01003175G0090, PH01003188G0140, PH01003451G0240, PH01003451G0250, PH01003591G0100, PH01003619G0010, PH01003627G0120, PH01003663G0190, PH01003722G0100, PH01003840G0160, PH01003930G0120, PH01004121G0170, PH01004221G0070, PH01004445G0010, PH01004497G0040, PH01004503G0140, PH01004574G0120, PH01004605G0030, PH01004831G0060, PH01005193G0070, PH01005548G0050,
PH01006080G0030, PH01006726G0020, PH01006808G0050, PH01009416G0010, PH01085210G0010, PH01172213G0010

Regulon: PH01003044G0090 targets
